Organism: Streptomyces harbinensis. Proteins placed by automatic annotation (unreviewed entries).

Sub-pathway: acetyl-CoA from acetate
Step 1 of 2: acetate kinase (EC 2.7.2.1). Genes: ackA (SAMN05444716_111115, A0A1I6W0X7)
  acetate + ATP = acetyl phosphate + ADP [RHEA:11352]
Step 2 of 2: phosphate acetyltransferase (EC 2.3.1.8). Genes: SAMN05444716_111116 (A0A1I6W0U2)
  acetyl-CoA + phosphate = acetyl phosphate + CoA [RHEA:19521]

Pathway: acetyl-CoA biosynthesis (metabolic intermediate biosynthesis) in Streptomyces harbinensis.
